Organism: Alkalispirochaeta alkalica. Proteins placed by automatic annotation (unreviewed entries).

Member: UDP-glucose 4-epimerase (EC 5.1.3.2). Genes: AU468_10845 (A0A2S4JHZ1)
  UDP-alpha-D-glucose = UDP-alpha-D-galactose [RHEA:22168]

Pathway: galactose metabolism (carbohydrate metabolism) in Alkalispirochaeta alkalica.
